Biotin biosynthesis in Cryptococcus amylolentus CBS 6039

Class: Cofactor biosynthesis. Proteins placed by automatic annotation (unreviewed entries).

Other members. Genes: L202_06344 (A0A1E3HFK7)
